# 19 > 2 > 2 > 12 > 3 > 3 > 54

Organism: Solanum tuberosum
Source: MapMan bin assignment (Mercator4 v7, UniTato)

Genes assigned to this bin (1):
- Soltu.DM.04G037800

Identifier: 19.2.2.12.3.3.54
Parent bin: Protein homeostasis > ubiquitin-proteasome system > ubiquitin-fold protein conjugation > CULLIN-based E3 ubiquitin ligase activities > CUL1-based/SCF E3 ubiquitin ligase complexes > F-BOX regulatory substrate adaptor activities
